A KEGG organism pathway
Organism: Staphylococcus saccharolyticus (Prokaryotes > Bacteria > Bacilli > Staphylococcus)
Genes are placed on KEGG's reference pathway by orthology. The organism may not use every step.

[Reactions]
  D-Galactose <=> alpha-D-Galactose (R10619, EC 5.1.3.3). Catalysed by aldose 1-epimerase: I6I31_01600.
  D-Tagatose 6-phosphate <=> D-Tagatose 1,6-bisphosphate. D-Tagatose 6-phosphate + ATP <=> D-Tagatose 1,6-bisphosphate + ADP (R03236, EC 2.7.1.11). Catalysed by 6-phosphofructokinase 1: pfkA (I6I31_10465).
  D-Tagatose 6-phosphate <=> D-Tagatose 1,6-bisphosphate. CTP + D-Tagatose 6-phosphate <=> CDP + D-Tagatose 1,6-bisphosphate (R03237, EC 2.7.1.11). Catalysed by 6-phosphofructokinase 1: pfkA.
  D-Tagatose 6-phosphate <=> D-Tagatose 1,6-bisphosphate. UTP + D-Tagatose 6-phosphate <=> UDP + D-Tagatose 1,6-bisphosphate (R03238, EC 2.7.1.11). Catalysed by 6-phosphofructokinase 1: pfkA.
  D-Tagatose 6-phosphate <=> D-Tagatose 1,6-bisphosphate. ITP + D-Tagatose 6-phosphate <=> IDP + D-Tagatose 1,6-bisphosphate (R03239, EC 2.7.1.11). Catalysed by 6-phosphofructokinase 1: pfkA.
  alpha-D-Glucose <=> alpha-D-Glucose 6-phosphate. ATP + alpha-D-Glucose <=> ADP + alpha-D-Glucose 6-phosphate (R01786, EC 2.7.1.2). Catalysed by glucokinase: I6I31_09800.
  Lactose => Lactose 6'-phosphate. Protein N(pi)-phospho-L-histidine + Lactose <=> Protein histidine + Lactose 6'-phosphate (R04393, EC 2.7.1.207). Catalysed by lactose PTS system EIICB component: I6I31_00975.
  D-Galactose 6-phosphate <=> D-Tagatose 6-phosphate (R03240, EC 5.3.1.26). Catalysed by galactose-6-phosphate isomerase: lacB (I6I31_00995), lacA (I6I31_01000).
  Sucrose => D-Glucose + D-Fructose. Sucrose + H2O <=> D-Fructose + D-Glucose (R00801, EC 3.2.1.26). Catalysed by beta-fructofuranosidase: I6I31_00245.
  Raffinose => Melibiose. Raffinose + H2O <=> Melibiose + D-Fructose (R02410, EC 3.2.1.26). Catalysed by beta-fructofuranosidase: I6I31_00245.
  Stachyose => D-Gal alpha 1->6D-Gal alpha 1->6D-Glucose. Stachyose + H2O <=> D-Gal alpha 1->6D-Gal alpha 1->6D-Glucose + D-Fructose (R03635, EC 3.2.1.26). Catalysed by beta-fructofuranosidase: I6I31_00245.
  D-Glucose 1-phosphate <=> UDP-glucose. UTP + D-Glucose 1-phosphate <=> Diphosphate + UDP-glucose (R00289, EC 2.7.7.9). Catalysed by UTP--glucose-1-phosphate uridylyltransferase: galU (I6I31_02235).
  D-Glucose 1-phosphate <=> alpha-D-Glucose 6-phosphate (R00959, EC 5.4.2.2). Catalysed by phosphoglucomutase: I6I31_07490.

This pathway is Galactose metabolism - Staphylococcus saccharolyticus.
KEGG pathway ssac00052
Class: Metabolism > Carbohydrate metabolism
